MapMan bin: Cell cycle organisation > organelle division > mitochondrion and peroxisome division > peroxisomal fission factor (PEX11)
Species: Sequoiadendron giganteum
Database: MapMan bin assignment (PLAZA 5.0)
Identifier: 13.6.2.5
Parent bin: Cell cycle organisation > organelle division > mitochondrion and peroxisome division

Genes assigned to this bin (4):
SEGI_33271, SEGI_32667, SEGI_19994, SEGI_21258
